Organism: Triticum dicoccoides
Source: MapMan bin assignment (PLAZA 5.0)

Genes assigned to this bin (10):
TRIDC4BG029440, LOC119304142, TRIDC1AG035350, TRIDC3BG075710, TRIDC3AG066780, TRIDC4BG058480, TRIDC4AG019470, LOC119278502, TRIDC3BG075600, TRIDC1BG040820

MapMan bin: Protein homeostasis > protein quality control > ribosome-associated chaperone activities > NAC chaperone heterodimer > subunit alpha
Identifier: 19.1.2.1.1
Parent bin: Protein homeostasis > protein quality control > ribosome-associated chaperone activities > NAC chaperone heterodimer
